A KEGG organism pathway
Organism: Bradyrhizobium ottawaense (Prokaryotes > Bacteria > Alphaproteobacteria > Bradyrhizobium)
The steps and any description are KEGG's general ones. This genome's genes are matched to them by orthology.

## Reactions
* Homogentisate => 4-Maleylacetoacetate. Homogentisate + Oxygen <=> 4-Maleylacetoacetate (R02519, EC 1.13.11.5). Catalysed by homogentisate 1,2-dioxygenase: hmgA (CIT37_12740).
* 4-Maleylacetoacetate <=> 4-Fumarylacetoacetate (R03181, EC 5.2.1.2). Catalysed by maleylacetoacetate isomerase: maiA (CIT37_14260).
* 4-Fumarylacetoacetate => Fumarate + Acetoacetate. Acetoacetate + Fumarate <=> 4-Fumarylacetoacetate + H2O (R01364, EC 3.7.1.2). Catalysed by fumarylacetoacetase: fahA (CIT37_12745).
* Acrylic acid => Propenoyl-CoA. Acetyl-CoA + Acrylic acid <=> Acetate + Propenoyl-CoA (R05509, EC 2.8.3.12). Catalysed by glutaconate CoA-transferase, subunit A: CIT37_34300; glutaconate CoA-transferase, subunit B: CIT37_34295.
* Lactoyl-CoA => (S)-Lactate. Lactoyl-CoA + Acetate <=> (S)-Lactate + Acetyl-CoA (R05508, EC 2.8.3.1). Catalysed by propionate CoA-transferase: CIT37_09900.
* Acrylonitrile => Acrylamide. Acrylamide <=> Acrylonitrile + H2O (R05379, EC 4.2.1.84). Catalysed by nitrile hydratase subunit alpha: nthA (CIT37_31440); nitrile hydratase subunit beta: nthB (CIT37_31445).
* Acrylamide => Acrylic acid. Acrylic acid + Ammonia <=> Acrylamide + H2O (R05551, EC 3.5.1.4). Catalysed by amidase: CIT37_07140, CIT37_20965, CIT37_18690, CIT37_30120, CIT37_39035, CIT37_09455, CIT37_13760, CIT37_13510, CIT37_36900.
* 3-Vinylcatechol => 2-Hydroxy-6-oxoocta-2,4,7-trienoate. 3-Vinylcatechol + Oxygen <=> 2-Hydroxy-6-oxoocta-2,4,7-trienoate (R05404, EC 1.13.11.2). Catalysed by catechol 2,3-dioxygenase: CIT37_18730, CIT37_09205.
* Phenylacetonitrile => 2-Phenylacetamide. Phenylacetonitrile + H2O <=> 2-Phenylacetamide (R07854, EC 4.2.1.84). Catalysed by nitrile hydratase subunit alpha: nthA; nitrile hydratase subunit beta: nthB.
* 2-Phenylacetamide => Phenylacetic acid. 2-Phenylacetamide + H2O <=> Phenylacetic acid + Ammonia (R02540, EC 3.5.1.4). Catalysed by amidase: CIT37_07140, CIT37_20965, CIT37_18690, CIT37_30120, CIT37_39035, CIT37_09455, CIT37_13760, CIT37_13510, CIT37_36900.
* Phenylacetonitrile => Phenylacetic acid. Phenylacetonitrile + 2 H2O <=> Phenylacetic acid + Ammonia (R07855, EC 3.5.5.1). Catalysed by nitrilase: CIT37_28405.

This pathway is Styrene degradation - Bradyrhizobium ottawaense.
KEGG pathway bot00643
Class: Metabolism > Xenobiotics biodegradation and metabolism
